XMP biosynthesis via de novo pathway in Streptomyces aurantiacus

Class: Purine metabolism. Proteins placed by automatic annotation (unreviewed entries).

Sub-pathway: XMP from IMP
Step 1 of 1: IMP dehydrogenase (EC 1.1.1.205). Genes: guaB (GCM10017557_31540, A0A7G1P5H0)
  IMP + NAD(+) + H2O = XMP + NADH + H(+) [RHEA:11708]
